Pathway: Phenazine biosynthesis - Mesoterricola silvestris
KEGG pathway msil00405
Organism: Mesoterricola silvestris (Prokaryotes > Bacteria > Acidobacteriota > Mesoterricola)
Derived from the reference map by orthology, which does not show that the pathway is active here.
Only part of this genome's gene assignments is listed here.
Class: Metabolism > Biosynthesis of other secondary metabolites

## Reactions
* Chorismate => Anthranilate. Chorismate + L-Glutamine <=> Anthranilate + Pyruvate + L-Glutamate (R00986, EC 4.1.3.27). Catalysed by anthranilate synthase component I: trpE (METEAL_24990); anthranilate synthase component II: METEAL_29320.
